CTP biosynthesis via de novo pathway in Chitinophaga jiangningensis

Class: Pyrimidine metabolism. Proteins placed by automatic annotation (unreviewed entries).

Sub-pathway: UDP from UMP (UMPK route)
Step 1 of 1: UMP kinase (EC 2.7.4.22). Genes: pyrH (SAMN05444266_107440, A0A1M7HYU9)
  UMP + ATP = UDP + ADP [RHEA:24400]

Sub-pathway: CTP from UDP
Step 2 of 2: CTP synthase (glutamine hydrolyzing) (EC 6.3.4.2). Genes: pyrG (SAMN05444266_101234, A0A1M6VJ92)
  UTP + L-glutamine + ATP + H2O = CTP + L-glutamate + ADP + phosphate + 2 H(+) [RHEA:26426]
  UTP + NH4(+) + ATP = CTP + ADP + phosphate + 2 H(+) [RHEA:16597]
  L-glutamine + H2O = L-glutamate + NH4(+) [RHEA:15889]
